NAD metabolism in Kurthia massiliensis JC30
Subsystem of AGORA2 Kurthia massiliensis JC30, a genome-scale metabolic model of Kurthia massiliensis JC30, version 2.01. It holds 14 reactions and 15 genes.
Reactions are grouped by the subsystem they have in other AGORA2 strains.

1. NAD Kinase (NADK), EC 2.7.1.23
   ATP + NAD+ => ADP + H+ + NADP+  (cytoplasm)
   Genes: g.23348.CDS.104

2. NAD kinase (dTTP) (NADK2), EC 2.7.1.23
   dTTP + NAD+ => dTDP + H+ + NADP+  (cytoplasm)
   Genes: g.23348.CDS.104

3. nicotinamide-nucleotide adenylyltransferase (NMNAT), EC 2.7.7.1, 2.7.7.18
   ATP + H+ + NMN => NAD+ + Diphosphate  (cytoplasm)
   Genes: g.23348.CDS.998

4. NMN phosphatase (NMNPH), EC 3.1.3.2
   ADP + H+ + NMN => ATP + N-Ribosylnicotinamide  (cytoplasm)
   Genes: g.23348.CDS.29

5. Purine-Nucleoside Phosphorylase (PNP), EC 2.4.2.-, 2.4.2.1
   phosphate + N-Ribosylnicotinamide <=> H+ + Nicotinamide + alpha-D-Ribose 1-phosphate  (cytoplasm)
   Genes: g.23348.CDS.219 or g.23348.CDS.753

6. nicotinamidase (NNAM), EC 3.5.1.19
   H2O + Nicotinamide => Nicotinate + Ammonium  (cytoplasm)
   Genes: g.23348.CDS.1723

7. NAPRTase (NAPRT), EC 2.4.2.11
   H+ + Nicotinate + 5-Phospho-alpha-D-ribose 1-diphosphate => Nicotinate D-ribonucleotide + Diphosphate  (cytoplasm)
   Genes: g.23348.CDS.3177

8. Nicotinate-Nucleotide Adenylyltransferase (NNATr), EC 2.7.7.1, 2.7.7.18
   ATP + H+ + Nicotinate D-ribonucleotide => Deamino-NAD+ + Diphosphate  (cytoplasm)
   Genes: g.23348.CDS.998 or g.23348.CDS.998

9. NAD synthase (nh3) (NADS1), EC 6.3.1.5, 6.3.5.1
   ATP + Deamino-NAD+ + Ammonium => AMP + H+ + NAD+ + Diphosphate  (cytoplasm)
   Genes: g.23348.CDS.3128

10. Nicotinate-nucleotide dimethylbenzimidazole phosphoribosyltransferase (NNDMBRT), EC 2.4.2.21
   5,6-Dimethylbenzimidazole + Nicotinate D-ribonucleotide => N1-(5-Phospho-alpha-D-ribosyl)-5,6-dimethylbenzimidazole + H+ + Nicotinate  (cytoplasm)
   Genes: g.23348.CDS.2413

11. nucleotide phosphatase (NP1_r), EC 2.4.2.1
   H+ + Nicotinate + alpha-D-Ribose 1-phosphate <=> Nicotinate D-ribonucleoside + phosphate  (cytoplasm)
   Genes: g.23348.CDS.219 or g.23348.CDS.753

12. Nicotinate D-Ribonucleotide Phosphohydrolase (NT5C), EC 3.1.3.-, 3.1.3.5
   H2O + Nicotinate D-ribonucleotide => Nicotinate D-ribonucleoside + phosphate  (cytoplasm)
   Genes: g.23348.CDS.1592 or g.23348.CDS.2796 or g.23348.CDS.710

13. quinolinate synthase (QULNS), EC 4.1.99.-
   Dihydroxyacetone phosphate + Iminoaspartate => 2 H2O + phosphate + quinolinate(2-)  (cytoplasm)
   Genes: g.23348.CDS.3120

14. Nicotinate-Nucleotide Diphosphorylase (Carboxylating) (NNDPR), EC 2.4.2.19
   2 H+ + 5-Phospho-alpha-D-ribose 1-diphosphate + quinolinate(2-) => CO2 + Nicotinate D-ribonucleotide + Diphosphate  (cytoplasm)
   Genes: g.23348.CDS.3104 or g.23348.CDS.3169

Genes: g.23348.CDS.104, g.23348.CDS.3128, g.23348.CDS.3177, g.23348.CDS.998, g.23348.CDS.29, g.23348.CDS.1723, g.23348.CDS.2413, g.23348.CDS.3104, g.23348.CDS.3169, g.23348.CDS.219, g.23348.CDS.753, g.23348.CDS.1592, g.23348.CDS.2796, g.23348.CDS.710, g.23348.CDS.3120